Clade-specific metabolism
Setaria italica, MapMan bin assignment (PLAZA 5.0)

Identifier: 30
Child terms with annotated genes: Clade-specific metabolism > Brassicaceae (13)

Clade-specific metabolism > Brassicaceae (13):
Seita.9G137200, Seita.1G064100, Seita.1G245900, Seita.1G245800, Seita.4G236100, Seita.3G006600, Seita.9G554000, Seita.1G063900, Seita.1G064000, Seita.1G103500, Seita.1G257700, Seita.2G210200, Seita.4G236000
